Pathway: Phenylalanine, tyrosine and tryptophan biosynthesis - Camelus bactrianus (Bactrian camel)
KEGG pathway cbai00400
Organism: Camelus bactrianus (Bactrian camel) (Eukaryotes > Animals > Mammals > Artiodactyla)
Derived from the reference map by orthology, which does not show that the pathway is active here.
Class: Metabolism > Amino acid metabolism

[Reactions]
- Phenylpyruvate <=> L-Phenylalanine. L-Phenylalanine + 2-Oxoglutarate <=> Phenylpyruvate + L-Glutamate (R00694, EC 2.6.1.1, 2.6.1.5). Catalysed by tyrosine aminotransferase: TAT (105073518); aspartate aminotransferase, cytoplasmic: GOT1L1 (105062176), GOT1 (105081757); aspartate aminotransferase, mitochondrial: GOT2 (105078663).
- 3-(4-Hydroxyphenyl)pyruvate <=> L-Tyrosine. L-Tyrosine + 2-Oxoglutarate <=> 3-(4-Hydroxyphenyl)pyruvate + L-Glutamate (R00734, EC 2.6.1.1, 2.6.1.5). Catalysed by tyrosine aminotransferase: TAT; aspartate aminotransferase, cytoplasmic: GOT1L1, GOT1; aspartate aminotransferase, mitochondrial: GOT2.
- L-Phenylalanine => Phenylpyruvate. L-Phenylalanine + H2O + Oxygen <=> Phenylpyruvate + Ammonia + Hydrogen peroxide (R00689, EC 1.4.3.2). Catalysed by L-amino-acid oxidase: IL4I1 (105062771), 105064484, 105072853.
- L-Phenylalanine => L-Tyrosine. Tetrahydrobiopterin + L-Phenylalanine + Oxygen <=> Dihydrobiopterin + L-Tyrosine + H2O (R01795, EC 1.14.16.1). Catalysed by phenylalanine-4-hydroxylase: PAH (105081292).
- L-Tyrosine => 3-(4-Hydroxyphenyl)pyruvate. L-Tyrosine + H2O + Oxygen <=> 3-(4-Hydroxyphenyl)pyruvate + Ammonia + Hydrogen peroxide (R00729, EC 1.4.3.2). Catalysed by L-amino-acid oxidase: IL4I1, 105064484, 105072853.
